# Lipid metabolism > glycerolipid metabolism > phosphatidylcholine biosynthesis > phosphotidyl-base N-methyltransferase

Organism: Cucumis sativus
Source: MapMan bin assignment (MapMan store resource 536)

Genes assigned to this bin (1):
- csav3_3g032790

Identifier: 5.2.5.2
Parent bin: Lipid metabolism > glycerolipid metabolism > phosphatidylcholine biosynthesis
